Pathway: Fatty acid degradation - Fusarium falciforme
KEGG pathway ffc00071
Organism: Fusarium falciforme (Eukaryotes > Fungi > Ascomycetes > Sordariomycetes)
Projected from a reference pathway through KEGG orthologs, so not all of it need apply to this organism.
Class: Metabolism > Lipid metabolism

[beta-Oxidation (module M00087, partly present)]
Step 1: Palmitoyl-CoA => trans-Hexadec-2-enoyl-CoA. Palmitoyl-CoA + FAD <=> trans-Hexadec-2-enoyl-CoA + FADH2 (R01279, EC 1.3.8.7). Catalysed by acyl-CoA dehydrogenase: NCS54_00644200, NCS54_01105400, NCS54_01161600.
Step 2: trans-Hexadec-2-enoyl-CoA <=> (S)-3-Hydroxyhexadecanoyl-CoA. (S)-3-Hydroxyhexadecanoyl-CoA <=> trans-Hexadec-2-enoyl-CoA + H2O (R04738, EC 4.2.1.17). Catalysed by enoyl-CoA hydratase: NCS54_00583900, NCS54_00962800, NCS54_01433200.
Step 3: (S)-3-Hydroxyhexadecanoyl-CoA <=> 3-Oxopalmitoyl-CoA. Reaction R04737. No gene is listed for this step.
Step 4: 3-Oxopalmitoyl-CoA <=> Tetradecanoyl-CoA + Acetyl-CoA. Tetradecanoyl-CoA + Acetyl-CoA <=> CoA + 3-Oxopalmitoyl-CoA (R03991, EC 2.3.1.16). Catalysed by acetyl-CoA acyltransferase 1: NCS54_00295200, NCS54_00362600, NCS54_00748100, NCS54_00798400, NCS54_01231400.
Step 5: Tetradecanoyl-CoA => trans-Tetradec-2-enoyl-CoA. Tetradecanoyl-CoA + FAD <=> trans-Tetradec-2-enoyl-CoA + FADH2 (R03990, EC 1.3.8.7). Catalysed by acyl-CoA dehydrogenase: NCS54_00644200, NCS54_01105400, NCS54_01161600.
Step 6: trans-Tetradec-2-enoyl-CoA <=> (S)-3-Hydroxytetradecanoyl-CoA. (S)-3-Hydroxytetradecanoyl-CoA <=> trans-Tetradec-2-enoyl-CoA + H2O (R04740, EC 4.2.1.17). Catalysed by enoyl-CoA hydratase: NCS54_00583900, NCS54_00962800, NCS54_01433200.
Step 7: (S)-3-Hydroxytetradecanoyl-CoA <=> 3-Oxotetradecanoyl-CoA. Reaction R04739. No gene is listed for this step.
Step 8: 3-Oxotetradecanoyl-CoA <=> Lauroyl-CoA + Acetyl-CoA. Lauroyl-CoA + Acetyl-CoA <=> CoA + 3-Oxotetradecanoyl-CoA (R03858, EC 2.3.1.16). Catalysed by acetyl-CoA acyltransferase 1: NCS54_00295200, NCS54_00362600, NCS54_00748100, NCS54_00798400, NCS54_01231400.
Step 9: Lauroyl-CoA => 2-trans-Dodecenoyl-CoA. Lauroyl-CoA + FAD <=> 2-trans-Dodecenoyl-CoA + FADH2 (R03857, EC 1.3.8.7). Catalysed by acyl-CoA dehydrogenase: NCS54_00644200, NCS54_01105400, NCS54_01161600.
Step 10: 2-trans-Dodecenoyl-CoA <=> (S)-3-Hydroxydodecanoyl-CoA. (S)-3-Hydroxydodecanoyl-CoA <=> 2-trans-Dodecenoyl-CoA + H2O (R04170, EC 4.2.1.17). Catalysed by enoyl-CoA hydratase: NCS54_00583900, NCS54_00962800, NCS54_01433200.
Step 11: (S)-3-Hydroxydodecanoyl-CoA <=> 3-Oxododecanoyl-CoA. Reaction R04741. No gene is listed for this step.
Step 12: 3-Oxododecanoyl-CoA <=> Decanoyl-CoA + Acetyl-CoA. Decanoyl-CoA + Acetyl-CoA <=> CoA + 3-Oxododecanoyl-CoA (R04742, EC 2.3.1.16). Catalysed by acetyl-CoA acyltransferase 1: NCS54_00295200, NCS54_00362600, NCS54_00748100, NCS54_00798400, NCS54_01231400.
Step 13: Decanoyl-CoA => trans-Dec-2-enoyl-CoA. Decanoyl-CoA + FAD <=> trans-Dec-2-enoyl-CoA + FADH2 (R04754, EC 1.3.8.7). Catalysed by acyl-CoA dehydrogenase: NCS54_00644200, NCS54_01105400, NCS54_01161600.
Step 14: trans-Dec-2-enoyl-CoA <=> (S)-Hydroxydecanoyl-CoA. (S)-Hydroxydecanoyl-CoA <=> trans-Dec-2-enoyl-CoA + H2O (R04744, EC 4.2.1.17). Catalysed by enoyl-CoA hydratase: NCS54_00583900, NCS54_00962800, NCS54_01433200.
Step 15: (S)-Hydroxydecanoyl-CoA <=> 3-Oxodecanoyl-CoA. Reaction R04743. No gene is listed for this step.
Step 16: 3-Oxodecanoyl-CoA <=> Octanoyl-CoA + Acetyl-CoA. Octanoyl-CoA + Acetyl-CoA <=> CoA + 3-Oxodecanoyl-CoA (R03778, EC 2.3.1.16). Catalysed by acetyl-CoA acyltransferase 1: NCS54_00295200, NCS54_00362600, NCS54_00748100, NCS54_00798400, NCS54_01231400.
Step 17: Octanoyl-CoA => trans-Oct-2-enoyl-CoA. Octanoyl-CoA + FAD <=> trans-Oct-2-enoyl-CoA + FADH2 (R03777, EC 1.3.8.7). Catalysed by acyl-CoA dehydrogenase: NCS54_00644200, NCS54_01105400, NCS54_01161600.
Step 18: trans-Oct-2-enoyl-CoA <=> (S)-3-Hydroxyoctanoyl-CoA. (S)-3-Hydroxyoctanoyl-CoA <=> trans-Oct-2-enoyl-CoA + H2O (R04746, EC 4.2.1.17). Catalysed by enoyl-CoA hydratase: NCS54_00583900, NCS54_00962800, NCS54_01433200.
Step 19: (S)-3-Hydroxyoctanoyl-CoA <=> 3-Oxooctanoyl-CoA. Reaction R04745. No gene is listed for this step.
Step 20: 3-Oxooctanoyl-CoA <=> Hexanoyl-CoA + Acetyl-CoA. Hexanoyl-CoA + Acetyl-CoA <=> CoA + 3-Oxooctanoyl-CoA (R04747, EC 2.3.1.16). Catalysed by acetyl-CoA acyltransferase 1: NCS54_00295200, NCS54_00362600, NCS54_00748100, NCS54_00798400, NCS54_01231400.
Step 21: Hexanoyl-CoA => trans-Hex-2-enoyl-CoA. Hexanoyl-CoA + FAD <=> trans-Hex-2-enoyl-CoA + FADH2 (R04751, EC 1.3.8.5, 1.3.8.7). Catalysed by acyl-CoA dehydrogenase: NCS54_00644200, NCS54_01105400, NCS54_01161600; short-chain 2-methylacyl-CoA dehydrogenase: NCS54_00230800.
Step 22: trans-Hex-2-enoyl-CoA <=> (S)-Hydroxyhexanoyl-CoA. (S)-Hydroxyhexanoyl-CoA <=> trans-Hex-2-enoyl-CoA + H2O (R04749, EC 4.2.1.17). Catalysed by enoyl-CoA hydratase: NCS54_00583900, NCS54_00962800, NCS54_01433200.
Step 23: (S)-Hydroxyhexanoyl-CoA <=> 3-Oxohexanoyl-CoA. Reaction R04748. No gene is listed for this step.
Step 24: 3-Oxohexanoyl-CoA <=> Butanoyl-CoA + Acetyl-CoA. Acetyl-CoA + Butanoyl-CoA <=> CoA + 3-Oxohexanoyl-CoA (R01177, EC 2.3.1.16, 2.3.1.9). Catalysed by acetyl-CoA C-acetyltransferase: NCS54_00169700, NCS54_00251100; acetyl-CoA acyltransferase 1: NCS54_00295200, NCS54_00362600, NCS54_00748100, NCS54_00798400, NCS54_01231400.
Step 25: Butanoyl-CoA => Crotonoyl-CoA. Butanoyl-CoA + FAD <=> FADH2 + Crotonoyl-CoA (R01175, EC 1.3.8.7). Catalysed by acyl-CoA dehydrogenase: NCS54_00644200, NCS54_01105400, NCS54_01161600; short-chain 2-methylacyl-CoA dehydrogenase: NCS54_00230800.
Step 26: Crotonoyl-CoA <=> (S)-3-Hydroxybutanoyl-CoA. (S)-3-Hydroxybutanoyl-CoA <=> Crotonoyl-CoA + H2O (R03026, EC 4.2.1.17). Catalysed by enoyl-CoA hydratase: NCS54_00583900, NCS54_00962800, NCS54_01433200.
Step 27: (S)-3-Hydroxybutanoyl-CoA <=> Acetoacetyl-CoA. Reaction R01975. No gene is listed for this step.
Step 28: Acetoacetyl-CoA <=> Acetyl-CoA. 2 Acetyl-CoA <=> CoA + Acetoacetyl-CoA (R00238, EC 2.3.1.16, 2.3.1.9). Catalysed by acetyl-CoA C-acetyltransferase: NCS54_00169700, NCS54_00251100; acetyl-CoA acyltransferase 1: NCS54_00295200, NCS54_00362600, NCS54_00748100, NCS54_00798400, NCS54_01231400.

[Further reactions]
Hexadecanoic acid <=> Palmitoyl-CoA. ATP + Hexadecanoic acid + CoA <=> AMP + Palmitoyl-CoA + Diphosphate (R01280, EC 6.2.1.3). Catalysed by long-chain-fatty-acid---CoA ligase: NCS54_00041300, NCS54_00413500, NCS54_00640000.
Glutaryl-CoA => Crotonoyl-CoA. Glutaryl-CoA + FAD <=> FADH2 + Crotonoyl-CoA + CO2 (R02487, EC 1.3.8.6). Catalysed by glutaryl-CoA dehydrogenase: NCS54_00660600.
cis,cis-3,6-Dodecadienoyl-CoA <=> trans,cis-Lauro-2,6-dienoyl-CoA (R04756, EC 5.3.3.8). Catalysed by Delta3-Delta2-enoyl-CoA isomerase: NCS54_00949500, NCS54_01035900, NCS54_01361400.
Primary alcohol <=> Aldehyde. Primary alcohol + NAD+ <=> Aldehyde + NADH + H+ (R00623, EC 1.1.1.1). Catalysed by S-(hydroxymethyl)glutathione dehydrogenase / alcohol dehydrogenase: NCS54_00699200; alcohol dehydrogenase, propanol-preferring: NCS54_00045200, NCS54_00200000, NCS54_00208500, NCS54_00337600, NCS54_00449700, NCS54_00452600, NCS54_00620600, NCS54_00655300, NCS54_00819700, NCS54_00871800, NCS54_00900000, NCS54_00934500, NCS54_01100900, NCS54_01296900, NCS54_01436500, NCS54_01489300, NCS54_01491600, NCS54_01512300.
Aldehyde <=> Fatty acid. Aldehyde + NAD+ + H2O <=> Fatty acid + NADH + H+ (R00631, EC 1.2.1.3). Catalysed by aldehyde dehydrogenase (NAD+): NCS54_00131300, NCS54_00167100, NCS54_00202000, NCS54_00354400, NCS54_00480100, NCS54_00718300, NCS54_00751900, NCS54_00765900, NCS54_00787000, NCS54_00805500, NCS54_00865300, NCS54_00960300, NCS54_01074100, NCS54_01205200, NCS54_01254500, NCS54_01509000.
Fatty acid => alpha-Hydroxy fatty acid. [Reduced NADPH---hemoprotein reductase] + Fatty acid + Oxygen <=> alpha-Hydroxy fatty acid + [Oxidized NADPH---hemoprotein reductase] + H2O (R04121, EC 1.14.14.1). Catalysed by cytochrome P450 / NADPH-cytochrome P450 reductase: NCS54_00471000, NCS54_00490900, NCS54_01271200.

[Other genes on the map]
NCS54_00916600: Acyl-coenzyme

[Modules complete in this genome]
beta-Oxidation, acyl-CoA synthesis (M00086)
